One subsystem of Gut microbiome atlas model msp_1024, a genome-scale metabolic model of uncultured Selenomonadales bacterium RUG048 (metagenomic species pangenome msp_1024): 45 reactions.
The model file names no subsystems; reactions are grouped by the subsystem or pathway that their identifiers have in BiGG, VMH, KEGG or MetaCyc, so a group may be only a fragment of its pathway.

reaction | equation | compartment | EC | gene rule | PMID
5-Aminolevulinate hydro-lyase(adding 5-aminolevulinate and | 2 5-Aminolevulinate => 2 H2O + H+ + Porphobilinogen | cytosol | 4.2.1.24 | - | -
Porphobilinogen ammonia-lyase (polymerizing) | H2O + 4 Porphobilinogen => 4 NH3 + Hydroxymethylbilane | cytosol | 2.5.1.61, 4.3.1.8 | - | -
Hydroxymethylbilane hydro-lyase(cyclizing) | Hydroxymethylbilane <=> H2O + UroporphyrinogenIII | cytosol | 4.2.1.75 | - | -
S-Adenosyl-L-methionine:uroporphyrin-III C-methyltransferase | 2 S-Adenosyl-L-methionine + UroporphyrinogenIII <=> 2 S-Adenosyl-homocysteine + 2 H+ + Precorrin 2 | cytosol | 2.1.1.107 | - | -
S-Adenosyl-L-methionine:precorrin-4 C20-methyltransferase | S-Adenosyl-L-methionine + H+ + Precorrin 2 <=> S-Adenosyl-homocysteine + Precorrin 3A | cytosol | 2.1.1.130 | - | -
S-Adenosyl-L-methionine:1-precorrin-6Y C5,15-methyltransferase | 2 S-Adenosyl-L-methionine + Precorrin 6B <=> CO2 + 2 S-Adenosyl-homocysteine + 2 H+ + Precorrin 8 | cytosol | 2.1.1.132 | - | -
S-Adenosyl-L-methionine:precorrin-3B C17-methyltransferase | S-Adenosyl-L-methionine + Precorrin 3B <=> S-Adenosyl-homocysteine + 2 H+ + Precorrin 4 | cytosol | 2.1.1.131 | - | -
S-adenosyl-L-methionine:precorrin-4 C11 methyltransferase | S-Adenosyl-L-methionine + Precorrin 4 <=> S-Adenosyl-homocysteine + H+ + Precorrin 5 | cytosol | 2.1.1.133 | - | -
precorrin-3B C17-methyltransferase | S-Adenosyl-L-methionine + Cobalt-precorrin 3 <=> S-Adenosyl-homocysteine + H+ + Cobalt-precorrin 4 | cytosol | 2.1.1.131 | - | -
cobalt-precorrin-4 methyltransferase | S-Adenosyl-L-methionine + Cobalt-precorrin 4 <=> S-Adenosyl-homocysteine + Cobalt-precorrin 5 | cytosol | 2.1.1.133 | - | -
rxn07587 | S-Adenosyl-homocysteine + H+ + Cobalt-precorrin 6 => S-Adenosyl-L-methionine + Cobalt-precorrin 5B | cytosol | 2.1.1.195 | - | -
coproporphyrinogen-III:S-adenosyl-L-methionine | 2 S-Adenosyl-L-methionine + CoproporphyrinogenIII <=> 2 CO2 + 2 L-Methionine + ProtoporphyrinogenIX + 2 5'-Deoxyadenosine | cytosol | 1.3.99.22 | - | -
S-adenosyl-L-methionine:cobalt-factor-II C20-methyltransferase | S-Adenosyl-L-methionine + Cobalt-precorrin 2 <=> S-Adenosyl-homocysteine + Cobalt-factor III | cytosol | 2.1.1.151 | - | -
rxn07586 | H+ + Acetaldehyde + Cobalt-precorrin 5B => H2O + Cobalt-precorrin 5 | cytosol | 3.7.1.12 | - | -
Precorrin 8X 11,12-methylmutase | H+ + Precorrin 8 <=> Hydrogenobyrinate | cytosol | 5.4.1.2 | - | -
rxn06887 | 2 H2O + 2 ATP + 2 L-Glutamine + Hydrogenobyrinate <=> 2 ADP + 2 Phosphate + 2 L-Glutamate + 2 H+ + Hydrogenobyrinate diamide | cytosol | 6.3.5.9 | - | -
adenosylcobyric acid synthase (glutamine-hydrolysing) | 4 H2O + 4 ATP + 4 L-Glutamine + Adenosyl cobyrinate diamide <=> 4 ADP + 4 Phosphate + 4 L-Glutamate + 4 H+ + Adenosylcobyric acid | cytosol | 6.3.5.10 | - | -
L-Glutamate:tRNA(Glu) ligase (AMP-forming) | ATP + L-Glutamate + H+ + tRNA-Glu => PPi + AMP + L-Glutamyl-tRNA-Glu | cytosol | 6.1.1.17, 6.1.1.24 | - | -
L-glutamate-semialdehyde: NADP+ | NADPH + H+ + L-Glutamyl-tRNA-Glu <=> NADP + L-Glutamate1-semialdehyde + tRNA-Glu | cytosol | 1.2.1.70 | - | -
(S)-4-Amino-5-oxopentanoate 4,5-aminomutase | 5-Aminolevulinate <=> L-Glutamate1-semialdehyde | cytosol | 5.4.3.8 | - | -
rxn06979 | 2 H2O + 2 ATP + 2 L-Glutamine + Cobyrinate <=> 2 ADP + 2 Phosphate + 2 L-Glutamate + 2 H+ + Cob(II)yrinate diamide | cytosol | 6.3.1.- | - | -
cobaltochelatase | H2O + ATP + Co2+ + Hydrogenobyrinate diamide <=> ADP + Phosphate + 2 H+ + Cob(II)yrinate diamide | cytosol | 6.6.1.2 | - | -
adenosylcobyric acid:(R)-1-aminopropan-2-yl phosphate ligase | ATP + (R)-1-Aminopropan-2-yl phosphate + Adenosylcobyric acid <=> ADP + Phosphate + 2 H+ + Adenosyl cobinamide phosphate | cytosol | 6.3.1.10 | - | -
Adenosyl cobinamide kinase | ADP + H+ + Adenosyl cobinamide phosphate => ATP + Adenosyl cobinamide | cytosol | 2.7.1.156 | - | -
adenosylcobinamide amidohydrolase | H2O + Adenosyl cobinamide => 1-Aminopropan-2-ol + Adenosylcobyric acid | cytosol | 3.5.1.90 | - | -
ATP:cobinamide Cobeta-adenosyltransferase | Triphosphate + Adenosyl cobinamide => ATP + Cobinamide | cytosol | 2.5.1.17 | - | -
adenosylcobyric acid:(R)-1-aminopropan-2-ol ligase (ADP-forming) | ADP + Phosphate + H+ + Adenosyl cobinamide => ATP + 1-Aminopropan-2-ol + Adenosylcobyric acid | cytosol | 6.3.1.10 | - | -
Adenosyl cobinamide phosphate guanyltransferase | GTP + H+ + Adenosyl cobinamide phosphate <=> PPi + Adenosylcobinamide-GDP | cytosol | 2.7.7.62 | - | -
Adenosylcobalamin 5'-phosphate synthase | alpha-Ribazole + Adenosylcobinamide-GDP <=> GMP + Calomide | cytosol | 2.7.8.26 | - | -
cob(I)alamin adenosyltransferase | ATP + Cbl <=> Calomide + Triphosphate | cytosol | 2.5.1.17 | - | -
ATP:cob(I)yrinic acid-a,c-diamide Cobeta-adenosyltransferase | Triphosphate + Adenosyl cobyrinate diamide => ATP + Cob(I)yrinate diamide | cytosol | 2.5.1.17 | - | -
rxn04413 | GDP + H+ + Adenosyl cobinamide phosphate => GTP + Adenosyl cobinamide | cytosol | 2.7.1.156 | - | -
Uroporphyrinogen-III carboxy-lyase | 4 H+ + UroporphyrinogenIII <=> 4 CO2 + CoproporphyrinogenIII | cytosol | 4.1.1.37 | - | -
S-Adenosyl-L-methionine:uroporphyrin-III C-methyltransferase | 2 H+ + Siroheme => Sirohydrochlorin + Fe2+ | cytosol | 4.99.1.4 | - | -
S-Adenosyl-L-methionine:uroporphyrin-III C-methyltransferase | NADH + H+ + Sirohydrochlorin => NAD + Precorrin 2 | cytosol | 1.3.1.76, 2.1.1.107 | - | -
Protoporphyrin ferro-lyase | Protoporphyrin + Fe2+ => Heme + 2 H+ | cytosol | 4.99.1.1 | - | -
Mg-protoporphyrin IX magnesium-lyase | H2O + ATP + Mg + Protoporphyrin <=> ADP + Phosphate + 3 H+ + Mg-protoporphyrin IX | cytosol | 6.6.1.1 | - | -
Nicotinate-nucleotide:dimethylbenzimidazole | Nicotinate ribonucleotide + Dimethylbenzimidazole <=> H+ + Niacin + alpha-Ribazole 5'-phosphate | cytosol | 2.4.2.21 | - | -
alpha-ribazole 5-phosphate phosphatase | H2O + alpha-Ribazole 5'-phosphate => Phosphate + H+ + alpha-Ribazole | cytosol | 3.1.3.73 | - | -
Uroporphyrinogen I carboxy-lyase | 4 H+ + UroporphyrinogenI <=> 4 CO2 + CoproporphyrinogenI | cytosol | 4.1.1.37 | - | -
precorrin-6Y:NADP+ oxidoreductase | NADP + Precorrin 6B <=> NADPH + H+ + Precorrin 6A | cytosol | 1.3.1.54 | - | -
sirohydrochlorin cobalt-lyase | Cobalt-precorrin 2 => 2 H+ + Co2+ + Sirohydrochlorin | cytosol | 4.99.1.3 | - | -
precorrin-6A reductase | NADPH + H+ + Cobalt-precorrin 6 <=> NADP + Cobalt-precorrin 6B | cytosol | 1.3.1.54 | - | -
precorrin-8X methylmutase | Cobalt-precorrin 8 <=> Cobyrinate | cytosol | 5.4.1.2 | - | -
L-threonine-O-3-phosphate carboxy-lyase | H+ + L-Threonine phosphate => CO2 + (R)-1-Aminopropan-2-yl phosphate | cytosol | 4.1.1.81 | - | -

Subsystem: Porphyrin and chlorophyll metabolism